One subsystem of Hypericibacter-adhaerens (paromita98/RECONSTRUCTION-OF-GENOME-SCALE-METABOLIC-MODEL), a genome-scale metabolic model of Hypericibacter adhaerens: 16 reactions and 14 genes.

reaction | equation | compartment | EC | gene rule | PMID
(3R)-3-Hydroxybutanoyl-CoA hydro-lyase | (R)-3-Hydroxybutanoyl-CoA <=> H2O + Crotonyl-CoA | cytosol | 4.2.1.55 | NZ_CP042582_1_3232088_3231441 or NZ_CP042582_1_5069390_5068545 | -
(S)-3-Hydroxybutanoyl-CoA hydro-lyase | (S)-3-Hydroxybutyryl-CoA <=> H2O + Crotonyl-CoA | cytosol | 4.2.1.55 | NZ_CP042582_1_3232088_3231441 or NZ_CP042582_1_5069390_5068545 | -
rxn03874 | H2O + H+ + Crotonyl-CoA <=> 3-Hydroxybutanoyl-CoA | cytosol | 4.2.1.55 | NZ_CP042582_1_3232088_3231441 or NZ_CP042582_1_5069390_5068545 | -
Butyryl-CoA dehydrogenase (Etf complex) | 2 NADH + Crotonyl-CoA + 2 Oxidizedferredoxin => 2 NAD + Butyryl-CoA + 2 Reducedferredoxin | cytosol | 1.3.1.109 | NZ_CP042582_1_129529_130617 or NZ_CP042582_1_2119957_2121102 or NZ_CP042582_1_2266398_2267495 or NZ_CP042582_1_2273796_2274941 or NZ_CP042582_1_2707195_2706050 or NZ_CP042582_1_290827_291939 or NZ_CP042582_1_3042904_3044058 or NZ_CP042582_1_3381616_3380483 or NZ_CP042582_1_3826903_3828033 or NZ_CP042582_1_5764172_5763045 | -
Butanoyl-CoA:acetate CoA-transferase | Acetate + Butyryl-CoA <=> Acetyl-CoA + Butyrate | cytosol | 2.8.3.8 | - | -
acetyl-CoA:phosphate acetyltransferase | Phosphate + Acetyl-CoA <=> CoA + Acetylphosphate | cytosol | 2.3.1.8 | - | -
ATP:acetate phosphotransferase | ATP + Acetate <=> ADP + Acetylphosphate | cytosol | 2.7.2.1 | NZ_CP042582_1_1335002_1333824 or NZ_CP042582_1_969513_970649 | -
Acetoacetyl-CoA:acetate CoA-transferase | Acetate + Acetoacetyl-CoA <=> Acetyl-CoA + Acetoacetate | cytosol | 2.8.3.8 | - | -
3-hydroxy-5-oxohexanoyl-CoA:acetate CoA-transferase | H+ + Acetyl-CoA + 3-Hydroxy-5-oxohexanoate <=> Acetate + 3-Hydroxy-5-oxohexanoyl-CoA | cytosol | 2.8.3.8 | - | -
Acyl-CoA:acetate CoA-transferase | Acetate + Acyl-CoA => H+ + Acetyl-CoA + Alkanate | cytosol | 2.8.3.8 | - | -
rxn07624 | CoA + 3-Hydroxy-5-oxohexanoyl-CoA <=> H+ + Acetyl-CoA + (S)-3-Hydroxybutyryl-CoA | cytosol | 2.3.1.- | - | -
Acetyl-CoA:hexanoate-CoA transferase | Acetyl-CoA + Hexanoate <=> Acetate + Hexanoyl-CoA | cytosol | 2.8.3.8 | - | -
Gallate carboxy-lyase | H+ + Gallate => CO2 + Pyrogallol | cytosol | 4.1.1.59 | - | -
1,2,3,5-Tetrahydroxybenzene:1,2,3-trihydroxybenzene hydroxytransferase | Pyrogallol <=> Phloroglucinol | cytosol | 1.97.1.2 | - | -
dihydrophloroglucinol:NADP+ oxidoreductase | NADP + Dihydrophloroglucinol <=> H+ + NADPH + Phloroglucinol | cytosol | 1.3.1.57 | - | -
rxn07622 | H2O + Dihydrophloroglucinol => H+ + 3-Hydroxy-5-oxohexanoate | cytosol | 3.7.1.- | - | -

Genes: NZ_CP042582_1_1335002_1333824, NZ_CP042582_1_969513_970649, NZ_CP042582_1_3232088_3231441, NZ_CP042582_1_5069390_5068545, NZ_CP042582_1_129529_130617, NZ_CP042582_1_2119957_2121102, NZ_CP042582_1_2266398_2267495, NZ_CP042582_1_2273796_2274941, NZ_CP042582_1_2707195_2706050, NZ_CP042582_1_290827_291939, NZ_CP042582_1_3042904_3044058, NZ_CP042582_1_3381616_3380483, NZ_CP042582_1_3826903_3828033, NZ_CP042582_1_5764172_5763045

Subsystem: gallate degradation III (anaerobic)